MapMan bin: Protein biosynthesis > translation elongation > eEF2 mRNA-translocation factor activity > mRNA-translocation factor (eEF2)
Species: Marchantia polymorpha
Database: MapMan bin assignment (PLAZA 5.0)
Identifier: 17.5.2.1
Parent bin: Protein biosynthesis > translation elongation > eEF2 mRNA-translocation factor activity

Genes assigned to this bin (2):
- Mapoly0055s0029
- Mapoly0055s0033
